Pathway: Nucleotide excision repair - Gordonia phthalatica
KEGG pathway goq03420
Organism: Gordonia phthalatica (Prokaryotes > Bacteria > Actinomycetota > Gordonia)
Projected from a reference pathway through KEGG orthologs, so not all of it need apply to this organism.
Only part of this genome's gene assignments is listed here.
Class: Genetic Information Processing > Replication and repair

[Genes]
- ACH46_12095: DNA polymerase I [K02335; EC 2.7.7.7]
- ACH46_15065: ATP-dependent DNA helicase [K03657; EC 5.6.2.4]
- ACH46_03820: helicase [K10843; EC 5.6.2.4]
